Redox homeostasis > ascorbate-based redox regulation > dehydroascorbate reductase (DHAR)
Utricularia gibba, MapMan bin assignment (PLAZA 5.0)

Identifier: 10.5.3
Parent bin: Redox homeostasis > ascorbate-based redox regulation

Genes assigned to this bin (2):
- unitig_32.g10717
- unitig_749.g14013
